Clusters of the STRING functional association network
Organism: Cajanus cajan

Uncharacterized: KK1_034037, KK1_000741, KK1_015002, KK1_022862, KK1_022751, KK1_006523
Uncharacterized: KK1_038784, KK1_033652, KK1_000774, KK1_010624, KK1_006817
Uncharacterized: KK1_039427, KK1_038038, KK1_032930, KK1_029769, KK1_028439, KK1_002333, KK1_002639
Reverse transcriptase, RNA-dependent DNA polymerase: KK1_048506, KK1_032668, KK1_031211, KK1_000576, KK1_014665, KK1_017917, KK1_018386, KK1_012099, KK1_008560, KK1_006571, KK1_006942, KK1_020466
Uncharacterized: KK1_031211, KK1_000576, KK1_014665, KK1_012099, KK1_008560, KK1_006571
Uncharacterized: KK1_048506, KK1_032668, KK1_017917, KK1_006942, KK1_020466
Arginine biosynthetic process, and Biotin metabolic process: KK1_042207, KK1_038036, KK1_035482, KK1_032660, KK1_030997, KK1_025676, KK1_003465, KK1_003709, KK1_014084, KK1_019205, KK1_011530, KK1_011930, KK1_013386, KK1_021663, KK1_009276, KK1_006779, KK1_021165, KK1_050420, KK1_050163, KK1_049850
Uncharacterized: KK1_042901, KK1_041407, KK1_040815, KK1_038980, KK1_009698
Uncharacterized: KK1_046110, KK1_031834, KK1_016631, KK1_018931, KK1_009299
Reverse transcriptase, RNA-dependent DNA polymerase: KK1_035696, KK1_024820, KK1_001171, KK1_002237, KK1_002638, KK1_002631, KK1_014653, KK1_015776, KK1_007878, KK1_008239, KK1_049216
Uncharacterized: KK1_035696, KK1_001171, KK1_002237, KK1_002631, KK1_015776, KK1_008239
Arginine biosynthetic process, and Aminoacylase activity: KK1_038036, KK1_035482, KK1_032660, KK1_030997, KK1_003465, KK1_014084, KK1_019205, KK1_011530, KK1_011930, KK1_013386, KK1_009276, KK1_006779, KK1_021165
Uncharacterized: KK1_040185, KK1_025870, KK1_000951, KK1_016258, KK1_017396
Reverse transcriptase, RNA-dependent DNA polymerase: KK1_047033, KK1_037354, KK1_032947, KK1_032259, KK1_032026, KK1_027550, KK1_025992, KK1_024314, KK1_001165, KK1_001974, KK1_004252, KK1_014976, KK1_017534, KK1_017886
Uncharacterized: KK1_047033, KK1_037354, KK1_032947, KK1_032259, KK1_032026, KK1_004252, KK1_014976
Urea cycle: KK1_003465, KK1_011530, KK1_011930, KK1_009276, KK1_006779
Uncharacterized: KK1_027550, KK1_025992, KK1_024314, KK1_001974, KK1_017534
Reverse transcriptase, RNA-dependent DNA polymerase: KK1_047759, KK1_046665, KK1_037900, KK1_037295, KK1_033465, KK1_033161, KK1_026597, KK1_026001, KK1_016683, KK1_016758, KK1_017954, KK1_004920, KK1_006667, KK1_006733, KK1_019765
Reverse transcriptase, RNA-dependent DNA polymerase: KK1_046665, KK1_037900, KK1_033465, KK1_033161, KK1_026597, KK1_026001, KK1_016683, KK1_016758, KK1_017954, KK1_006733
Uncharacterized: KK1_037900, KK1_033161, KK1_026001, KK1_017954, KK1_006733
Reverse transcriptase, RNA-dependent DNA polymerase: KK1_048734, KK1_043949, KK1_037483, KK1_035247, KK1_032708, KK1_030635, KK1_000759, KK1_003084, KK1_014711, KK1_019642, KK1_006595
Uncharacterized: KK1_048734, KK1_000759, KK1_003084, KK1_014711, KK1_019642, KK1_006595
Uncharacterized: KK1_043949, KK1_037483, KK1_035247, KK1_032708, KK1_030635
Uncharacterized: KK1_034974, KK1_032911, KK1_030154, KK1_023260, KK1_049564
Reverse transcriptase, RNA-dependent DNA polymerase: KK1_049537, KK1_046548, KK1_039779, KK1_038337, KK1_032714, KK1_030485, KK1_029647, KK1_028056, KK1_027397, KK1_026523, KK1_001137, KK1_022923, KK1_018928, KK1_011673, KK1_022556, KK1_009975, KK1_010176, KK1_010388, KK1_020638, KK1_021313
Reverse transcriptase, RNA-dependent DNA polymerase: KK1_049537, KK1_039779, KK1_032714, KK1_030485, KK1_029647, KK1_027397, KK1_026523, KK1_022923, KK1_018928, KK1_011673, KK1_022556, KK1_009975, KK1_010176, KK1_020638, KK1_021313
Reverse transcriptase, RNA-dependent DNA polymerase: KK1_039779, KK1_032714, KK1_029647, KK1_027397, KK1_026523, KK1_018928, KK1_011673, KK1_022556, KK1_010176, KK1_020638
Uncharacterized: KK1_039779, KK1_032714, KK1_018928, KK1_022556, KK1_020638
Aminoacylase activity, and Arginine biosynthetic process: KK1_038036, KK1_035482, KK1_032660, KK1_019205, KK1_013386, KK1_021165
Reverse transcriptase, RNA-dependent DNA polymerase: KK1_045013, KK1_041760, KK1_039579, KK1_037892, KK1_031380, KK1_030625, KK1_029232, KK1_028672, KK1_002787, KK1_004250, KK1_008858, KK1_010711, KK1_007559, KK1_046838, KK1_045159, KK1_049586
Uncharacterized: KK1_041760, KK1_028672, KK1_002787, KK1_010711, KK1_045159
Uncharacterized: KK1_045013, KK1_039579, KK1_037892, KK1_030625, KK1_029232
Uncharacterized: KK1_036104, KK1_025645, KK1_024798, KK1_000374, KK1_001704, KK1_002031, KK1_003596, KK1_014704, KK1_004845, KK1_005004, KK1_020550
Uncharacterized: KK1_036104, KK1_001704, KK1_002031, KK1_003596, KK1_005004, KK1_020550
Uncharacterized: KK1_025645, KK1_024798, KK1_000374, KK1_014704, KK1_004845
Reverse transcriptase, RNA-dependent DNA polymerase: KK1_048796, KK1_047993, KK1_045787, KK1_037950, KK1_038063, KK1_034673, KK1_032992, KK1_032169, KK1_031041, KK1_030621, KK1_028772, KK1_025898, KK1_000810, KK1_001271, KK1_001988, KK1_003951, KK1_013903, KK1_014242, KK1_014547, KK1_015257, KK1_023597, KK1_016257, KK1_018290, KK1_019259, KK1_012691, KK1_021694, KK1_008703, KK1_008934, KK1_010466, KK1_005020, KK1_005856, KK1_005901, KK1_006363, KK1_006843
Reverse transcriptase, RNA-dependent DNA polymerase: KK1_048796, KK1_047993, KK1_045787, KK1_037950, KK1_038063, KK1_034673, KK1_032169, KK1_031041, KK1_030621, KK1_028772, KK1_000810, KK1_001988, KK1_003951, KK1_014242, KK1_014547, KK1_015257, KK1_023597, KK1_016257, KK1_021694, KK1_008703, KK1_008934, KK1_005856, KK1_005901, KK1_006843
Reverse transcriptase, RNA-dependent DNA polymerase: KK1_048796, KK1_047993, KK1_045787, KK1_037950, KK1_038063, KK1_034673, KK1_032169, KK1_028772, KK1_000810, KK1_001988, KK1_003951, KK1_014547, KK1_015257, KK1_023597, KK1_016257, KK1_021694, KK1_008934
Uncharacterized: KK1_048796, KK1_028772, KK1_000810, KK1_015257, KK1_016257
Uncharacterized: KK1_047993, KK1_045787, KK1_034673, KK1_032169, KK1_003951, KK1_023597, KK1_021694
